A KEGG organism pathway
Organism: Thermoanaerobacter italicus (Prokaryotes > Bacteria > Clostridia > Thermoanaerobacter)
The steps and any description are KEGG's general ones. This genome's genes are matched to them by orthology.

## Reactions
  L-Tyrosine <=> 3-(4-Hydroxyphenyl)pyruvate. L-Tyrosine + 2-Oxoglutarate <=> 3-(4-Hydroxyphenyl)pyruvate + L-Glutamate (R00734, EC 2.6.1.1, 2.6.1.9). Catalysed by aspartate aminotransferase: Thit_1162; histidinol-phosphate aminotransferase: Thit_1818.
  Prephenate => 3-(4-Hydroxyphenyl)pyruvate. Prephenate + NAD+ <=> 3-(4-Hydroxyphenyl)pyruvate + CO2 + NADH + H+ (R01728, EC 1.3.1.12). Catalysed by prephenate dehydrogenase: Thit_0974.

Name of this pathway: Novobiocin biosynthesis - Thermoanaerobacter italicus
KEGG pathway tit00401
Class: Metabolism > Biosynthesis of other secondary metabolites
